A KEGG organism pathway
Organism: Camelus dromedarius (Arabian camel) (Eukaryotes > Animals > Mammals > Artiodactyla)
Genes are placed on KEGG's reference pathway by orthology. The organism may not use every step.

[Reaction sequence 1]
Step 1: Pyruvate + Thiamin diphosphate => 2-(alpha-Hydroxyethyl)thiamine diphosphate. Pyruvate + Thiamin diphosphate <=> 2-(alpha-Hydroxyethyl)thiamine diphosphate + CO2 (R00014, EC 1.2.4.1). Catalysed by pyruvate dehydrogenase E1 component subunit alpha: PDHA2 (105089532), PDHA1 (105095309); pyruvate dehydrogenase E1 component subunit beta: PDHB (105089807).
Step 2: 2-(alpha-Hydroxyethyl)thiamine diphosphate + Enzyme N6-(lipoyl)lysine <=> [Dihydrolipoyllysine-residue acetyltransferase] S-acetyldihydrolipoyllysine + Thiamin diphosphate (R03270, EC 1.2.4.1). Catalysed by pyruvate dehydrogenase E1 component subunit alpha: PDHA2, PDHA1; pyruvate dehydrogenase E1 component subunit beta: PDHB.
Step 3: [Dihydrolipoyllysine-residue acetyltransferase] S-acetyldihydrolipoyllysine <=> Acetyl-CoA + Enzyme N6-(dihydrolipoyl)lysine. Acetyl-CoA + Enzyme N6-(dihydrolipoyl)lysine <=> CoA + [Dihydrolipoyllysine-residue acetyltransferase] S-acetyldihydrolipoyllysine (R02569, EC 2.3.1.12). Catalysed by pyruvate dehydrogenase E2 component (dihydrolipoyllysine-residue acetyltransferase): DLAT (105094083).
* Alternative to steps 1-3: Pyruvate => Acetyl-CoA. Pyruvate + CoA + NAD+ <=> Acetyl-CoA + CO2 + NADH + H+ (R00209, EC 1.2.1.104). Catalysed by pyruvate dehydrogenase E1 component subunit alpha: PDHA2, PDHA1; pyruvate dehydrogenase E1 component subunit beta: PDHB; dihydrolipoyl dehydrogenase: DLD (105093042); pyruvate dehydrogenase E2 component (dihydrolipoyllysine-residue acetyltransferase): DLAT.
Step 4: Enzyme N6-(dihydrolipoyl)lysine <=> Enzyme N6-(lipoyl)lysine. Enzyme N6-(dihydrolipoyl)lysine + NAD+ <=> Enzyme N6-(lipoyl)lysine + NADH + H+ (R07618, EC 1.8.1.4). Catalysed by dihydrolipoyl dehydrogenase: DLD.

[Further reactions]
* (S)-Malate <=> Pyruvate + CO2. (S)-Malate + NADP+ <=> Pyruvate + CO2 + NADPH + H+ (R00216, EC 1.1.1.40). Catalysed by malate dehydrogenase (oxaloacetate-decarboxylating)(NADP+): ME1 (105089251), ME3 (105097928).
* Oxaloacetate <=> (S)-Malate. (S)-Malate + NAD+ <=> Oxaloacetate + NADH + H+ (R00342, EC 1.1.1.37). Catalysed by malate dehydrogenase: MDH1 (105101816); malate dehydrogenase: MDH2 (105089651).
* Phosphoenolpyruvate => Pyruvate. ATP + Pyruvate <=> ADP + Phosphoenolpyruvate (R00200, EC 2.7.1.40). Catalysed by pyruvate kinase: PKM (105087293); pyruvate kinase isozymes R/L: PKLR (105088819).
* Acetyl phosphate => Acetate. Acetyl phosphate + H2O <=> Acetate + Orthophosphate (R00317, EC 3.6.1.7). Catalysed by acylphosphatase: ACYP1 (105086090), ACYP2 (105097214).
* Acetyl-CoA => Acetate. Acetyl-CoA + H2O <=> CoA + Acetate (R00227, EC 3.1.2.1). Catalysed by acetyl-CoA hydrolase: ACOT12 (105084844).
* Acetate <=> Acetyl adenylate. ATP + Acetate <=> Diphosphate + Acetyl adenylate (R00316, EC 6.2.1.1). Catalysed by acetyl-CoA synthetase: ACSS2 (105084954), ACSS1 (105099846).
* Acetyl adenylate <=> Acetyl-CoA. Acetyl adenylate + CoA <=> AMP + Acetyl-CoA (R00236, EC 6.2.1.1). Catalysed by acetyl-CoA synthetase: ACSS2, ACSS1.
* Acetyl-CoA => Acetoacetyl-CoA. 2 Acetyl-CoA <=> CoA + Acetoacetyl-CoA (R00238, EC 2.3.1.9). Catalysed by acetyl-CoA C-acetyltransferase: ACAT1 (105096605), ACAT2 (105101767).
* (S)-Malate <=> Pyruvate. (S)-Malate + NAD+ <=> Pyruvate + CO2 + NADH + H+ (R00214, EC 1.1.1.38). Catalysed by malate dehydrogenase (oxaloacetate-decarboxylating): ME2 (105103379).
* Pyruvate => Oxaloacetate. ATP + Pyruvate + HCO3- <=> ADP + Orthophosphate + Oxaloacetate (R00344, EC 6.4.1.1). Catalysed by pyruvate carboxylase: PC (105104442).
* Acetyl-CoA => Malonyl-CoA. ATP + Acetyl-CoA + HCO3- <=> ADP + Orthophosphate + Malonyl-CoA (R00742, EC 6.4.1.2). Catalysed by acetyl-CoA carboxylase / biotin carboxylase 2: ACACB (105105357); acetyl-CoA carboxylase / biotin carboxylase 1: ACACA (105097853).
* (R)-Lactate => Pyruvate. (R)-Lactate + 2 Ferricytochrome c <=> Pyruvate + 2 Ferrocytochrome c + 2 H+ (R00197, EC 1.1.2.4). Catalysed by D-lactate dehydrogenase (cytochrome): LDHD (105101704).
* Phosphoenolpyruvate => Pyruvate. Nucleoside triphosphate + Pyruvate <=> NDP + Phosphoenolpyruvate (R02320, EC 2.7.1.40). Catalysed by pyruvate kinase: PKM; pyruvate kinase isozymes R/L: PKLR.
* Oxaloacetate <=> Phosphoenolpyruvate. GTP + Oxaloacetate <=> GDP + Phosphoenolpyruvate + CO2 (R00431, EC 4.1.1.32). Catalysed by phosphoenolpyruvate carboxykinase (GTP): PCK1 (105098843), PCK2 (105102409).
* Oxaloacetate <=> Phosphoenolpyruvate. ITP + Oxaloacetate <=> IDP + Phosphoenolpyruvate + CO2 (R00726, EC 4.1.1.32). Catalysed by phosphoenolpyruvate carboxykinase (GTP): PCK1, PCK2.
* (S)-Malate <=> Fumarate. (S)-Malate <=> Fumarate + H2O (R01082, EC 4.2.1.2). Catalysed by fumarate hydratase, class II: FH (105099273).
* (S)-Lactate <=> Pyruvate. (S)-Lactate + NAD+ <=> Pyruvate + NADH + H+ (R00703, EC 1.1.1.27). Catalysed by L-lactate dehydrogenase: 105095329, 105095330, LDHB (105096484), LDHAL6B (105100946).
* Ethanol <=> Acetaldehyde. Ethanol + NADP+ <=> Acetaldehyde + NADPH + H+ (R00746, EC 1.1.1.2). Catalysed by alcohol dehydrogenase (NADP+): AKR1A1 (105090867).
* Acetaldehyde <=> Acetate. Acetaldehyde + NAD+ + H2O <=> Acetate + NADH + H+ (R00710, EC 1.2.1.3). Catalysed by aldehyde dehydrogenase (NAD+): ALDH3A2 (105085093), ALDH16A1 (105100209), ALDH2 (105102477); aldehyde dehydrogenase family 9 member A1: ALDH9A1 (105092715); aldehyde dehydrogenase family 7 member A1: ALDH7A1 (105089785).
* Ethanol <=> Acetaldehyde. Ethanol + NAD+ <=> Acetaldehyde + NADH + H+ (R00754, EC 1.1.1.1). Catalysed by S-(hydroxymethyl)glutathione dehydrogenase / alcohol dehydrogenase: ADH5 (105089539); alcohol dehydrogenase 1/7: 105089543; alcohol dehydrogenase 6: ADH6 (105089541); alcohol dehydrogenase 4: ADH4 (105089540).
* (R)-S-Lactoylglutathione => (R)-Lactate. (R)-S-Lactoylglutathione + H2O <=> Glutathione + (R)-Lactate (R01736, EC 3.1.2.6). Catalysed by hydroxyacylglutathione hydrolase: HAGH (105099733).
* (R)-Lactaldehyde <=> Methylglyoxal. (R)-Lactaldehyde + NAD+ <=> Methylglyoxal + NADH + H+ (R02527, EC 1.1.1.79). Catalysed by glyoxylate/hydroxypyruvate reductase: GRHPR (105102265).
* (R)-S-Lactoylglutathione <=> Methylglyoxal. (R)-S-Lactoylglutathione <=> Glutathione + Methylglyoxal (R02530, EC 4.4.1.5). Catalysed by lactoylglutathione lyase: GLO1 (105086724).

[Other genes on the map]
* FAHD2A (105092881): fumarylacetoacetate hydrolase domain-containing protein 2A isoform X2 [K29029; EC 5.3.2.2]

Name of this pathway: Pyruvate metabolism - Camelus dromedarius (Arabian camel)
KEGG pathway cdk00620
Class: Metabolism > Carbohydrate metabolism

[Modules complete in this genome]
* Pyruvate oxidation, pyruvate => acetyl-CoA (M00307)
